Organism: Dissulfurispira thermophila T55J, genome GCF_014701235.1 (Other_Bacteria); 3 of 11 orthologous groups of one pathway present.

- SsnA, Cytosine deaminase (COG0402; EC 3.5.4.1): JTV28_RS07820 (WP_203471801.1, 447 aa)
  cytosine + H2O + H(+) = uracil + NH4(+)
- PyrR, Uracil phosphoribosyltransferase (COG2065; EC 2.4.2.9): JTV28_RS05665 (WP_203473620.1, 177 aa)
  UMP + diphosphate = 5-phospho-alpha-D-ribose 1-diphosphate + uracil
- NrdA, Ribonucleotide reductase alpha subunit (COG0209; EC 1.17.4.1): JTV28_RS00965 (WP_203472773.1, 746 aa), JTV28_RS05460 (WP_203473584.1, 573 aa)
  a 2'-deoxyribonucleoside 5'-diphosphate + [thioredoxin]-disulfide + H2O = a ribonucleoside 5'-diphosphate + [thioredoxin]-dithiol
Not found in this genome: Cdd (COG0295), Upp (COG0035), Udk (COG0572), DeoA (COG0213), NrdB (COG0208), Tdk (COG1435), Udp (COG2820), URH1 (COG1957)

Pathway or system: Pyrimidine salvage.
